# Sulfur metabolism - Streptomyces pactum
KEGG pathway spac00920
Organism: Streptomyces pactum (Prokaryotes > Bacteria > Actinomycetota > Streptomyces)
Derived from the reference map by orthology, which does not show that the pathway is active here.
Class: Metabolism > Energy metabolism

[Assimilatory sulfate reduction, sulfate => H2S (module M00176, complete in this genome)]
Step 1: Sulfate <=> Adenylyl sulfate. ATP + Sulfate <=> Diphosphate + Adenylyl sulfate (R00529, EC 2.7.7.4). Catalysed by sulfate adenylyltransferase subunit 1: B1H29_00555, B1H29_08220, B1H29_36505; sulfate adenylyltransferase subunit 2: B1H29_00550, B1H29_08215, B1H29_36510.
Step 2: Adenylyl sulfate => 3'-Phosphoadenylyl sulfate. ATP + Adenylyl sulfate <=> ADP + 3'-Phosphoadenylyl sulfate (R00509, EC 2.7.1.25). Catalysed by adenylylsulfate kinase: B1H29_00545, B1H29_08210, B1H29_36515.
Step 3: 3'-Phosphoadenylyl sulfate => Sulfite. Thioredoxin + 3'-Phosphoadenylyl sulfate <=> Thioredoxin disulfide + Sulfite + Adenosine 3',5'-bisphosphate (R02021, EC 1.8.4.8). Catalysed by phosphoadenosine phosphosulfate reductase: B1H29_08205.
Step 4: Sulfite <=> Hydrogen sulfide. Hydrogen sulfide + 6 Oxidized ferredoxin + 3 H2O <=> Sulfite + 6 Reduced ferredoxin + 6 H+ (R00859, EC 1.8.7.1). Catalysed by sulfite reductase (ferredoxin): B1H29_08195.

[Further reactions]
- O-Succinyl-L-homoserine + Hydrogen sulfide => Succinate + L-Homocysteine. O-Succinyl-L-homoserine + Hydrogen sulfide <=> L-Homocysteine + Succinate (R01288, EC 2.5.1.48). Catalysed by cystathionine gamma-synthase: B1H29_13745.
- Hydrogen sulfide => Polysulfide. n Hydrogen sulfide + n Quinone <=> Polysulfide + n Hydroquinone (R10152, EC 1.8.5.4). Catalysed by sulfide:quinone oxidoreductase: B1H29_02535.
- Thiosulfate => Sulfite. Thiosulfate + Cyanide ion <=> Sulfite + Thiocyanate (R01931, EC 2.8.1.1). Catalysed by thiosulfate/3-mercaptopyruvate sulfurtransferase: B1H29_09530, B1H29_20035.
- Thiosulfate <=> Hydrogen sulfide + Sulfite. Thiosulfate + Menaquinol <=> Sulfite + Hydrogen sulfide + Menaquinone (R10149, EC 1.8.5.5). Catalysed by thiosulfate reductase / polysulfide reductase chain A: B1H29_02555.
- Taurine => Sulfite. Taurine + 2-Oxoglutarate + Oxygen <=> Sulfite + Aminoacetaldehyde + Succinate + CO2 (R05320, EC 1.14.11.17). Catalysed by taurine dioxygenase: B1H29_34955.
- Alkanesulfonate => Sulfite. Alkanesulfonate + Reduced FMN + Oxygen <=> Aldehyde + FMN + Sulfite + H2O (R07210, EC 1.14.14.5). Catalysed by FMN reductase: B1H29_16075.
- Methanesulfonic acid => Sulfite. Methanesulfonic acid + Reduced FMN + Oxygen <=> FMN + Sulfite + H2O + Formaldehyde (R10206, EC 1.14.14.34, 1.14.14.5). Catalysed by FMN reductase: B1H29_16075.

[Other genes on the map]
- B1H29_00560: sulfate ABC transporter substrate-binding protein [K15553]
- B1H29_08225: sulfate ABC transporter substrate-binding protein [K15553]
- B1H29_36500: sulfate ABC transporter substrate-binding protein [K15553]
- B1H29_00570: sulfate ABC transporter permease [K15554]
- B1H29_08235: sulfate ABC transporter permease [K15554]
- B1H29_36490: sulfate ABC transporter permease [K15554]
- B1H29_00565: sulfate ABC transporter ATP-binding protein [K15555; EC 7.6.2.14]
- B1H29_08230: sulfate ABC transporter ATP-binding protein [K15555; EC 7.6.2.14]
- B1H29_36495: sulfate ABC transporter ATP-binding protein [K15555; EC 7.6.2.14]

[Modules complete in this genome]
- Assimilatory sulfate reduction, sulfate => H2S (M00176)
